GMP biosynthesis in Amycolatopsis arida

Class: Purine metabolism. Proteins placed by automatic annotation (unreviewed entries).

Sub-pathway: GMP from XMP (L-Gln route)
Step 1 of 1: GMP synthase (glutamine-hydrolyzing) (EC 6.3.5.2). Genes: guaA (SAMN05421810_105339, A0A1I5WZ32)
  XMP + L-glutamine + ATP + H2O = GMP + L-glutamate + AMP + diphosphate + 2 H(+) [RHEA:11680]
